Organism: Hepialidae sp. QMQ-2013. Proteins placed by automatic annotation (unreviewed entries).

Member: cytochrome-c oxidase (EC 7.1.1.9). Genes: COI (R9UR79)
  4 Fe(II)-[cytochrome c] + O2 + 8 H(+)(in) = 4 Fe(III)-[cytochrome c] + 2 H2O + 4 H(+)(out) [RHEA:11436]

Pathway: oxidative phosphorylation (energy metabolism) in Hepialidae sp. QMQ-2013.
